Glycerophospholipid metabolism in Bradyrhizobium amphicarpaeae

Class: Membrane lipid metabolism. Proteins placed by automatic annotation (unreviewed entries).

Member: glycerol-3-phosphate dehydrogenase [NAD(P)(+)] (EC 1.1.1.94); glycerol-3-phosphate dehydrogenase (NAD(+)) (EC 1.1.1.8). Genes: gpsA (CIT40_32615, A0A2U8Q2V2)
  sn-glycerol 3-phosphate + NAD(+) = dihydroxyacetone phosphate + NADH + H(+) [RHEA:11092]
  sn-glycerol 3-phosphate + NADP(+) = dihydroxyacetone phosphate + NADPH + H(+) [RHEA:11096]
